Pyrimidine synthesis in Clostridium hylemonae DSM 15053
Subsystem of AGORA2 Clostridium hylemonae DSM 15053, a genome-scale metabolic model of Clostridium hylemonae DSM 15053, version 2.01. It holds 11 reactions and 20 genes.

1. Carbamoyl-Phosphate Synthase (Glutamine-Hydrolysing) (CBPS), EC 6.3.5.5
   2 ATP + L-glutamine + H2O + Bicarbonate → 2 ADP + Carbamoyl phosphate + L-glutamate + 2 H+ + phosphate  (cytosol)
   Genes: 553973.6.1991_4.peg or 553973.6.1992_1.peg or 553973.6.505_1.peg
   Rhea 18636; KEGG R00575; MetaNetX MNXR96485

2. aspartate carbamoyltransferase (ASPCT), EC 2.1.3.2
   L-aspartate + Carbamoyl phosphate → N-Carbamoyl-L-aspartate + H+ + phosphate  (cytosol)
   Genes: 553973.6.2086_5.peg
   Rhea 20016; KEGG R01397; MetaNetX MNXR96080

3. Dihydroorotase (DHORTS), EC 3.5.2.3
   (S)-dihydroorotate + H2O ⇌ N-Carbamoyl-L-aspartate + H+  (cytosol)
   Genes: 553973.6.1378_6.peg or 553973.6.2737_6.peg
   Rhea 24299; KEGG R01993; MetaNetX MNXR97428

4. CTP Synthase (Glutamine) (CTPS2), EC 6.3.4.2
   ATP + L-glutamine + H2O + UTP → ADP + CTP + L-glutamate + 2 H+ + phosphate  (cytosol)
   Genes: 553973.6.554_19.peg
   Rhea 26429; KEGG R00573; MetaNetX MNXR96945

5. (S)-Dihydroorotateoxygen oxidoreductase (DHORDi), EC 1.3.3.1
   (S)-dihydroorotate + O2 → Hydrogen peroxide + Orotate  (cytosol)
   Genes: 553973.6.peg.2734 and 553973.6.peg.2735
   MetaNetX MNXR1569

6. Orotidine-5-phosphate pyrophosphate phosphoribosyltransferase (OROTPT), EC 2.4.2.10
   Orotate + 5-Phospho-alpha-D-ribose 1-diphosphate → Orotidine 5-phosphate + Diphosphate  (cytosol)
   Genes: 553973.6.2733_13.peg
   MetaNetX MNXR69599

7. Orotidine-5-Phosphate Decarboxylase (OMPDC), EC 4.1.1.23
   H+ + Orotidine 5-phosphate → CO2 + UMP  (cytosol)
   Genes: 553973.6.2736_14.peg
   Rhea 11599; KEGG R00965; MetaNetX MNXR102190

8. Uridine Kinase (ATP:Uridine) (URIK1), EC 2.7.1.213, 2.7.1.48
   ATP + Uridine → ADP + H+ + UMP  (cytosol)
   Genes: 553973.6.peg.2041
   KEGG R00964; MetaNetX MNXR105162

9. uridine kinase (GTP:Uridine) (URIK2), EC 2.7.1.48
   GTP + Uridine → GDP + H+ + UMP  (cytosol)
   Genes: 553973.6.peg.2041
   KEGG R00968; MetaNetX MNXR105163

10. uridine kinase (ITP:Uridine) (URIK3), EC 2.7.1.48
   ITP(3-) + Uridine → H+ + IDP(3-) + UMP  (cytosol)
   Genes: 553973.6.peg.2041
   KEGG R00970; MetaNetX MNXR105164

11. yUMP synthetase (YUMPS), EC 4.2.1.70
   alpha-D-Ribose 5-phosphate + uracil ⇌ H2O + Pseudouridine 5-phosphate  (cytosol)
   Genes: (553973.6.peg.2042 and 553973.6.peg.2420 and 553973.6.peg.2425) or (553973.6.peg.2168 and 553973.6.peg.2549) or (553973.6.peg.2168 and 553973.6.peg.2873) or (553973.6.peg.2168 and 553973.6.peg.799) or (553973.6.peg.2249 and 553973.6.peg.2420 and 553973.6.peg.2425)
   MetaNetX MNXR70083